Heme O biosynthesis in Paracoccus solventivorans

Class: Porphyrin-containing compound metabolism. Proteins placed by automatic annotation (unreviewed entries).

Sub-pathway: heme O from protoheme
Step 1 of 1: heme o synthase (EC 2.5.1.141). Genes: ctaB (SAMN05444389_101329, A0A1M7DFE4)
  heme b + (2E,6E)-farnesyl diphosphate + H2O = Fe(II)-heme o + diphosphate [RHEA:28070]
